Pyrimidine metabolism in Pasteurella canis
Subsystem of 753.27 (emmamglass/PATHGENN), a genome-scale metabolic model of Pasteurella canis. It holds 70 reactions and 52 genes.
The model file names no subsystems; reactions are grouped by the subsystem or pathway that their identifiers have in BiGG, VMH, KEGG or MetaCyc, so a group may be only a fragment of its pathway.
Identifiers like pmu:PM0802 are KEGG genes, often of other species, which seem to stand in for this genome's matching genes.

1. Cytidylate Kinase (rxn27766_c), EC 2.7.4.14, 2.7.4.25
   CMP + ATP + H+ <-> CDP + ADP  (cytosol)
   Genes: pmu:PM0802

2. ATP:CDP phosphotransferase (rxn32981_c), EC 2.7.4.6
   ATP + CDP <-> ADP + CTP  (cytosol)
   Genes: pul:NT08PM_0198

3. Ctp Diphosphohydrolase (Diphosphate-Forming) (rxn00367_c), EC 3.6.1.-, 3.6.1.65, 3.6.1.8
   CTP + H2O -> PPi + CMP + 2 H+  (cytosol)
   Genes: pmu:PM1285

4. CTP aminohydrolase (rxn00407_c), EC 3.5.4.13
   H2O + CTP + H+ <-> NH3 + UTP  (cytosol)
   Genes: pmu:PM0951

5. UTP:cytidine 5'-phosphotransferase (rxn00368_c), EC 2.7.1.48
   UTP + Cytidine <-> UDP + CMP + H+  (cytosol)
   Genes: pmu:PM0952

6. UTP:uridine 5'-phosphotransferase (rxn00712_c), EC 2.7.1.48
   UTP + Uridine <-> UDP + H+ + UMP  (cytosol)
   Genes: pmu:PM0952

7. Ump Kinase (rxn32095_c), EC 2.7.4.14, 2.7.4.22, 2.7.4.4
   UMP + ATP + H+ <-> UDP + ADP  (cytosol)
   Genes: pmu:PM0802 or pmu:PM1986

8. Rxnqt-4150 (rxn31059_c), EC 3.1.3.5
   H2O + UMP -> Uridine + Phosphate  (cytosol)
   Genes: pmu:PM1612 or vig:BKP57_13970 or pdag:4362423_02114 or bih:BIP78_1623 or pdag:4362423_01418 or pmu:PM1545

9. ITP:uridine 5'-phosphotransferase (rxn00715_c), EC 2.7.1.48
   ITP + Uridine <-> H+ + IDP + UMP  (cytosol)
   Genes: pmu:PM0952

10. ITP:cytidine 5'-phosphotransferase (rxn00707_c), EC 2.7.1.48
   ITP + Cytidine <-> CMP + H+ + IDP  (cytosol)
   Genes: pmu:PM0952

11. dUTP:uridine 5'-phosphotransferase (rxn01679_c), EC 2.7.1.48
   Uridine + dUTP <-> dUDP + H+ + UMP  (cytosol)
   Genes: pmu:PM0952

12. dGTP:uridine 5'-phosphotransferase (rxn01370_c), EC 2.7.1.48
   dGTP + Uridine <-> H+ + UMP + dGDP  (cytosol)
   Genes: pmu:PM0952

13. GTP:uridine 5'-phosphotransferase (rxn38833_c), EC 2.7.1.48
   GTP + Uridine <-> GDP + H+ + UMP  (cytosol)
   Genes: pmu:PM0952

14. dCTP:uridine 5'-phosphotransferase (rxn01674_c), EC 2.7.1.48
   Uridine + dCTP <-> H+ + UMP + dCDP  (cytosol)
   Genes: pmu:PM0952

15. dTTP:uridine 5'-phosphotransferase (rxn01516_c), EC 2.7.1.48
   Uridine + TTP <-> H+ + UMP + dTDP  (cytosol)
   Genes: pmu:PM0952

16. ATP:uridine 5'-phosphotransferase (rxn38831_c), EC 2.7.1.48
   ATP + Uridine <-> ADP + H+ + UMP  (cytosol)
   Genes: pmu:PM0952

17. dATP:uridine 5'-phosphotransferase (rxn01129_c), EC 2.7.1.48
   dATP + Uridine <-> H+ + UMP + dADP  (cytosol)
   Genes: pmu:PM0952

18. dATP:cytidine 5'-phosphotransferase (rxn01128_c), EC 2.7.1.48
   dATP + Cytidine <-> CMP + H+ + dADP  (cytosol)
   Genes: pmu:PM0952

19. dTTP:cytidine 5'-phosphotransferase (rxn01515_c), EC 2.7.1.48
   TTP + Cytidine <-> dTDP + CMP + H+  (cytosol)
   Genes: pmu:PM0952

20. Thymidylate Kinase (rxn33672_c), EC 2.7.4.12, 2.7.4.13, 2.7.4.9
   ATP + H+ + dTMP <-> ADP + dTDP  (cytosol)
   Genes: pdag:4362423_01471 or sesp:BN6_03330

21. Dtdp Phosphotransferase (rxn32898_c), EC 2.7.4.6
   ATP + dTDP <-> ADP + TTP  (cytosol)
   Genes: pul:NT08PM_0198

22. Cytidylate Kinase (rxn28376_c), EC 2.7.4.14, 2.7.4.25
   dCMP + ATP + H+ <-> dCDP + ADP  (cytosol)
   Genes: pmu:PM0802

23. dCTP:cytidine 5'-phosphotransferase (rxn01705_c), EC 2.7.1.48
   dCTP + Cytidine <-> CMP + H+ + dCDP  (cytosol)
   Genes: pmu:PM0952

24. Dcdp Phosphotransferase (rxn32308_c), EC 2.7.4.6
   ATP + dCDP <-> ADP + dCTP  (cytosol)
   Genes: pul:NT08PM_0198

25. Dctp Deaminase (rxn32567_c), EC 3.5.4.13
   H2O + H+ + dCTP <-> NH3 + dUTP  (cytosol)
   Genes: pmu:PM0951

26. Dutp Pyrophosphatase (rxn32257_c), EC 3.6.1.19, 3.6.1.23
   dUTP + H2O -> PPi + 2 H+ + dUMP  (cytosol)
   Genes: pdag:4362423_01458 or pmu:PM1154 or cst:CLOST_0588

27. 5'-Nucleotidase (Dump) (rxn29956_c), EC 3.1.3.5
   dUMP + H2O -> Deoxyuridine + Phosphate  (cytosol)
   Genes: pmu:PM1612 or vig:BKP57_13970 or pdag:4362423_00968 or pdag:4362423_02114 or bih:BIP78_1623 or pdag:4362423_01418 or pmu:PM1545

28. Deoxycytidine aminohydrolase (rxn01800_c), EC 3.5.4.14, 3.5.4.5
   H2O + H+ + Deoxycytidine <-> NH3 + Deoxyuridine  (cytosol)
   Genes: dau:Daud_2046 or pdag:4362423_00940

29. deoxyuridine:orthophosphate 2-deoxy-D-ribosyltransferase (rxn01799_c), EC 2.4.2.1, 2.4.2.23, 2.4.2.3
   Phosphate + Deoxyuridine <-> Uracil + deoxyribose-1-phosphate  (cytosol)
   Genes: pdag:4362423_01596 or pdag:4362423_01719

30. 5,6-Dihydrouracil:NAD+ oxidoreductase (rxn00719_c), EC 1.3.1.1
   Hydrouracil + NAD <-> Uracil + NADH + H+  (cytosol)
   Genes: abri:DFR85_02865

31. UMP diphosphorylase (rxn29942_c), EC 2.4.2.9
   Uracil + PRPP -> PPi + H+ + UMP  (cytosol)
   Genes: pmu:PM0019 or pmu:PM1207

32. Uridine:Phosphate Alpha-D-Ribosyltransferase (rxn01366_c), EC 2.4.2.2, 2.4.2.3
   Phosphate + Uridine <-> Uracil + Ribose 1-phosphate  (cytosol)
   Genes: pdag:4362423_01719

33. ATP:deoxyuridine 5'-phosphotransferase (rxn01518_c), EC 2.7.1.21
   ATP + Deoxyuridine <-> ADP + H+ + dUMP  (cytosol)
   Genes: pmu:PM1236

34. ATP:dUMP phosphotransferase (rxn30447_c), EC 2.7.4.4, 2.7.4.9
   ATP + H+ + dUMP <-> ADP + dUDP  (cytosol)
   Genes: pdag:4362423_01471 or sesp:BN6_03330

35. dUTP:cytidine 5'-phosphotransferase (rxn01706_c), EC 2.7.1.48
   dUTP + Cytidine <-> CMP + H+ + dUDP  (cytosol)
   Genes: pmu:PM0952

36. Dudp Phosphotransferase (rxn33340_c), EC 2.7.4.6
   ATP + dUDP <-> ADP + dUTP  (cytosol)
   Genes: pul:NT08PM_0198

37. 2'-Deoxyuridine 5'-diphosphate:oxidized-thioredoxin (rxn30431_c), EC 1.17.4.1
   UDP + trdrd <-> H2O + dUDP + trdox  (cytosol)
   Genes: pmu:PM0719 or mev:Metev_0772 or pul:NT08PM_0554

38. Thioredoxin Reductase (Nadph) (rxn32758_c), EC 1.6.4.5, 1.8.1.9
   trdox + NADPH + H+ <-> trdrd + NADP  (cytosol)
   Genes: tfa:BW733_11380 or pmu:PM0573 or halr:EFA46_010485 or hlr:HALLA_16110 or mhad:B586_16720

39. 2'-Deoxycytidine diphosphate:oxidized-thioredoxin 2'-oxidoreductase (rxn30430_c), EC 1.17.4.1
   CDP + trdrd <-> H2O + dCDP + trdox  (cytosol)
   Genes: pmu:PM0719 or mev:Metev_0772 or pul:NT08PM_0554

40. 5,10-Methylenetetrahydrofolate:dUMP C-methyltransferase (rxn32556_c), EC 2.1.1.45
   5-10-Methylenetetrahydrofolate + dUMP -> dTMP + Dihydrofolate  (cytosol)
   Genes: pul:NT08PM_1261

41. 5'-nucleotidase (dTMP) (rxn29955_c), EC 3.1.3.35, 3.1.3.5
   dTMP + H2O -> Thymidine + Phosphate  (cytosol)
   Genes: pmu:PM1612 or vig:BKP57_13970 or pdag:4362423_00968 or pdag:4362423_02114 or bih:BIP78_1623 or pdag:4362423_01418 or pmu:PM1545

42. ATP:thymidine 5'-phosphotransferase (rxn01143_c), EC 2.7.1.21
   Thymidine + ATP <-> dTMP + ADP + H+  (cytosol)
   Genes: pmu:PM1236

43. dGTP:cytidine 5'-phosphotransferase (rxn01510_c), EC 2.7.1.48
   dGTP + Cytidine <-> CMP + H+ + dGDP  (cytosol)
   Genes: pmu:PM0952

44. Cytidine Deaminase (rxn33463_c), EC 3.5.4.5
   H2O + H+ + Cytidine <-> NH3 + Uridine  (cytosol)
   Genes: dau:Daud_2046 or pdag:4362423_00940

45. ATP:UDP phosphotransferase (rxn33550_c), EC 2.7.4.6
   ATP + UDP <-> ADP + UTP  (cytosol)
   Genes: pul:NT08PM_0198

46. CTP synthase (rxn33242_c), EC 6.3.4.2
   H2O + ATP + L-Glutamine + UTP -> ADP + Phosphate + L-Glutamate + CTP + 2 H+  (cytosol)
   Genes: hhm:BN341_18130 or pmu:PM1872

47. Utp:Ammonia Ligase (Adp-Forming) (rxn32058_c), EC 6.3.4.2
   ATP + NH3 + UTP -> ADP + Phosphate + CTP + 2 H+  (cytosol)
   Genes: hhm:BN341_18130 or pmu:PM1872

48. Uridine triphosphate pyrophosphohydrolase (rxn00463_c), EC 3.6.1.19, 3.6.1.8
   H2O + UTP -> PPi + 2 H+ + UMP  (cytosol)
   Genes: pmu:PM1285

49. CARBPSYN-RXN (rxn38060_c), EC 6.3.5.5
   L-Glutamine + H2CO3 + H2O + 2 ATP -> Carbamoylphosphate + 2 ADP + Phosphate + L-Glutamate + 2 H+  (cytosol)
   Genes: haxi:HAALTHF_04080n or pdag:4362423_01826 or pdag:4362423_01829 or afl:Aflv_2147

50. 5'-Nucleotidase (Dcmp) (rxn29952_c), EC 3.1.3.-, 3.1.3.5
   H2O + dCMP -> Deoxycytidine + Phosphate  (cytosol)
   Genes: pmu:PM1612 or vig:BKP57_13970 or pdag:4362423_00968 or pdag:4362423_02114 or bih:BIP78_1623 or pdag:4362423_01418 or pmu:PM1545

51. Cytidine-5'-Monophosphate Phosphohydrolase (rxn32982_c), EC 3.1.3.5, 3.1.3.91
   H2O + CMP -> Cytidine + Phosphate  (cytosol)
   Genes: pmu:PM1612 or vig:BKP57_13970 or pdag:4362423_02114 or bih:BIP78_1623 or pdag:4362423_01418 or pmu:PM1545

52. ATP:cytidine 5'-phosphotransferase (rxn00365_c), EC 2.7.1.-, 2.7.1.213, 2.7.1.48
   ATP + Cytidine <-> ADP + CMP + H+  (cytosol)
   Genes: pmu:PM0952

53. GTP:cytidine 5'-phosphotransferase (rxn00369_c), EC 2.7.1.-, 2.7.1.48
   GTP + Cytidine <-> GDP + CMP + H+  (cytosol)
   Genes: pmu:PM0952

54. 2',3'-Cyclic UMP 3'-nucleotidohydrolase (rxn19341_c), EC 3.1.4.16
   2',3'-Cyclic UMP + H2O <-> 3'-UMP + H+  (cytosol)
   Genes: vig:BKP57_13970 or pdag:4362423_01372

55. 3'-nucleotidase (3'-UMP) (rxn17767_c), EC 3.1.3.6
   H2O + 3'-UMP -> Phosphate + Uridine  (cytosol)
   Genes: vig:BKP57_13970 or pdag:4362423_01372

56. 2',3'-Cyclic CMP 3'-nucleotidohydrolase (rxn19340_c), EC 3.1.4.16
   2',3'-Cyclic CMP + H2O <-> 3'-CMP + H+  (cytosol)
   Genes: vig:BKP57_13970 or pdag:4362423_01372

57. 3'-nucleotidase (3'-cMP) (rxn17766_c), EC 3.1.3.6
   H2O + 3'-CMP -> Phosphate + Cytidine  (cytosol)
   Genes: vig:BKP57_13970 or pdag:4362423_01372

58. 5,6-Dihydrothymine:NAD+ oxidoreductase (rxn01027_c), EC 1.3.1.1
   Dihydrothymine + NAD <-> Thymine + NADH + H+  (cytosol)
   Genes: abri:DFR85_02865

59. 5-Methylcytosine aminohydrolase (rxn01025_c), EC 3.5.4.1
   5-Methylcytosine + H2O + H+ <-> Thymine + NH3  (cytosol)
   Genes: bbay:A4V04_06110 or pmu:PM0565

60. Atp:2'-Deoxy-5-Hydroxymethylcytidine-5'-Diphosphate Phosphotransferase (rxn00107_c), EC 2.7.4.6
   2'-Deoxy-5-hydroxymethylcytidine-5'-diphosphate + ATP <-> 2'-Deoxy-5-hydroxymethylcytidine-5'-triphosphate + ADP  (cytosol)
   Genes: pul:NT08PM_0198

61. 3-Hydroxypropionate:Nadp+ Oxidoreductase (rxn16149_c), EC 1.1.1.-, 1.1.1.298
   Hydracrylic acid + NADP <-> 3-Oxopropanoate + NADPH + H+  (cytosol)
   Genes: bhd:BHYOB78_08710 or pdag:4362423_00809

62. (S)-dihydroorotate:quinone oxidoreductase (rxn31423_c), EC 1.3.5.2
   S-Dihydroorotate + Chinone <-> Orotate + Quinol  (cytosol)
   Genes: pdag:4362423_00755

63. (S)-Dihydroorotate:Nad+ Oxidoreductase (rxn01361_c), EC 1.3.1.14, 1.3.3.2
   NAD + S-Dihydroorotate <-> NADH + H+ + Orotate  (cytosol)
   Genes: abi:Aboo_0832

64. OPRT (rxn38243_c), EC 2.4.2.10
   Orotidylic acid + PPi + H+ <-> PRPP + Orotate  (cytosol)
   Genes: pdag:4362423_01422

65. Beta-ureidopropionase (rxn33392_c), EC 3.5.1.6
   3-Ureidopropanoate + H2O + 2 H+ -> beta-Alanine + CO2 + NH3  (cytosol)
   Genes: pdag:4362423_01191

66. 3-Ureidoisobutyrate amidohydrolase (rxn15490_c), EC 3.5.1.6
   3-Ureidoisobutyrate + H2O + 2 H+ -> L-3-Amino-isobutyrate + CO2 + NH3  (cytosol)
   Genes: pdag:4362423_01191

67. Cytidine-5'-Monophosphate Phosphoribohydrolase (rxn15049_c), EC 3.2.2.10
   H2O + CMP <-> Cytosine + alpha-D-Ribose 5-phosphate  (cytosol)
   Genes: pmu:PM0475

68. Cytosine aminohydrolase (rxn00717_c), EC 3.5.4.1
   Cytosine + H2O + H+ -> NH3 + Uracil  (cytosol)
   Genes: bbay:A4V04_06110 or pmu:PM0565

69. ODCase (rxn38244_c), EC 4.1.1.23
   H+ + Orotidylic acid -> CO2 + UMP  (cytosol)
   Genes: pmu:PM0797

70. Udpglucose Pyrophosphohydrolase (rxn29978_c), EC 3.6.1.45, 3.6.1.8, 3.6.1.9
   H2O + UDP-glucose -> 2 H+ + Glucose-1-phosphate + UMP  (cytosol)
   Genes: pmu:PM1285